# Folate transport and metabolism - Acidovorax sp. JS42
KEGG pathway ajs04981
Organism: Acidovorax sp. JS42 (Prokaryotes > Bacteria > Betaproteobacteria > Acidovorax)
Genes are placed on KEGG's reference pathway by orthology. The organism may not use every step.
Class: Organismal Systems > Digestive system

Genes
- Ajs_0083: methionine synthase (B12-dependent) [K00548; EC 2.1.1.13]
- Ajs_0147: methionine synthase (B12-dependent) [K00548; EC 2.1.1.13]
- Ajs_0508: 5-formyltetrahydrofolate cyclo-ligase [K01934; EC 6.3.3.2]
- Ajs_1195: dihydrofolate reductase [K00287; EC 1.5.1.3]
- Ajs_1197: thymidylate synthase [K00560; EC 2.1.1.45]
- Ajs_1660: serine hydroxymethyltransferase [K00600; EC 2.1.2.1]

Compounds on the reference map, across all species
S-Adenosyl-L-methionine; S-Adenosyl-L-homocysteine; L-Methionine; H+; Tetrahydrofolate; Choline; 5,10-Methylenetetrahydrofolate; L-Homocysteine; Phosphatidylcholine; dTMP; dUMP; Dihydrofolate; 5-Methyltetrahydrofolate; 5,10-Methenyltetrahydrofolate; Folate; Betaine; N,N-Dimethylglycine; Methotrexate; Acetylcholine; Folinic acid

Related pathways
- Pyrimidine metabolism; One carbon pool by folate
